Organism: Aethionema arabicum
Source: PlantRegMap
Method: promoter scan with the factor's binding motif, no further support

Genes with the motif in their promoter (765):
AA40G00330, AA1225G00001, AA29G00173, AA44G00601, AA31G00194, AA26G00574, AA22G00076, AA89G00007, AA31G00330, AA57G00347, AA102G00222, AA31G00873, AA30G00082, AA61G00480, AA39G00323, AA38G00073, AA83G00007, AA8G00307, AA198G00032, AA4G00104, AA21G00424, AA33G00335, AA3G00066, AA14G00080, AA61G00441,
AA39G00665, AA131G00027, AA12G00133, AA32G00139, AA11G00047, AA93G00242, AA20G00027, AA655G00003, AA1G00107, AA79G00026, AA10G00158, AA26G00370, AA8G00162, AA30G00257, AA19G00105, AA37G00120, AA4G00189, AA53G01104, AA39G00035, AA23G00008, AA56G00003, AA27G00201, AA53G01366, AA38G00072, AA32G00076,
AA31G00808, AA25G00015, AA46G00166, AA4G00025, AA44G00456, AA2G00167, AA19G00233, AA32G01012, AA13G00090, AA482G00004, AA31G00329, AA57G00218, AA33G00220, AA10G00085, AA204G00001, AA14G00081, AA12G00132, AA133G00012, AA10G00436, AA20G00077, AA9G00002, AA21G00506, AA26G00829, AA447G00001, AA100G00005,
AA19G00089, AA53G00619, AA46G00025, AA50G00050, AA7G00142, AA1041G00002, AA40G00554, AA47G00021, AA15G00255, AA60G00152, AA2G00098, AA134G00015, AA61G00569, AA10G00208, AA57G00435, AA29G00017, AA19G00455, AA113G00008, AA40G00153, AA40G00043, AA46G00081, AA32G00077, AA65G00107, AA20G00035, AA53G00627,
AA21G00226, AA54G00175, AA53G00442, AA53G01129, AA26G00343, AA16G00093, AA5G00327, AA102G00089, AA26G00200, AA31G00572, AA44G00191, AA46G00091, AA3G00109, AA44G00732, AA36G00043, AA61G00336, AA26G00104, AA33G00141, AA116G00012, AA39G00137, AA46G00070, AA10G00430, AA17G00030, AA179G00004, AA13G00072,
AA18G00217, AA53G00340, AA102G00204, AA331G00001, AA13G00065, AA20G00093, AA61G00437, AA26G00142, AA61G00096, AA32G00142, AA39G00470, AA134G00007, AA30G00030, AA2G00224, AA93G00047, AA226G00004, AA751G00001, AA61G00053, AA39G00590, AA20G00076, AA44G00531, AA57G00130, AA6G00145, AA44G00579, AA57G00494,
AA32G00174, AA61G00129, AA29G00263, AA39G00453, AA39G00620, AA396G00005, AA74G00007, AA60G00285, AA31G00342, AA110G00009, AA118G00065, AA4G00129, AA31G00785, AA77G00027, AA341G00007, AA19G00193, AA49G00027, AA41G00062, AA4G00024, AA56G00059, AA44G00354, AA89G00048, AA26G00471, AA32G00617, AA76G00006,
AA26G00060, AA19G00076, AA32G00140, AA44G00009, AA61G00324, AA32G00459, AA6G00146, AA32G00001, AA4G00155, AA40G00165, AA32G00117, AA60G00212, AA96G00028, AA57G00443, AA11G00061, AA13G00087, AA81G00026, AA12G00170, AA145G00011, AA21G00507, AA31G00439, AA8G00335, AA2G00071, AA32G00144, AA52G00057,
AA6G00018, AA386G00002, AA22G00017, AA751G00003, AA70G00014, AA10G00419, AA40G00559, AA53G00914, AA39G00312, AA462G00005, AA39G00083, AA622G00003, AA4G00198, AA13G00071, AA19G00107, AA32G01224, AA167G00004, AA4G00275, AA329G00001, AA2G00138, AA32G00546, AA87G00191, AA122G00005, AA127G00002, AA53G00894,
AA226G00007, AA53G01273, AA53G01376, AA21G00180, AA48G00026, AA80G00010, AA74G00023, AA21G00415, AA4G00065, AA53G00856, AA61G00453, AA3G00193, AA53G00439, AA641G00002, AA54G00269, AA32G00891, AA53G01112, AA239G00002, AA40G00193, AA71G00004, AA54G00430, AA31G00144, AA53G00434, AA57G00329, AA150G00008,
AA26G00259, AA1G00136, AA27G00021, AA77G00008, AA57G00186, AA832G00003, AA3G00310, AA44G00272, AA40G00132, AA96G00119, AA46G00020, AA25G00075, AA29G00189, AA52G00023, AA99G00007, AA19G00402, AA11G00149, AA53G01343, AA53G01159, AA33G00043, AA57G00007, AA39G00638, AA30G00344, AA163G00005, AA10G00032,
AA739G00001, AA44G00658, AA53G00813, AA60G00096, AA4G00020, AA33G00336, AA17G00055, AA10G00420, AA39G00187, AA53G00693, AA29G00098, AA76G00003, AA93G00176, AA37G00076, AA39G00350, AA39G00123, AA53G00307, AA57G00189, AA118G00071, AA32G00931, AA5G00172, AA8G00356, AA39G00386, AA46G00041, AA32G01027,
AA9G00028, AA123G00089, AA81G00028, AA109G00022, AA102G00120, AA30G00088, AA46G00112, AA56G00088, AA65G00151, AA216G00003, AA13G00015, AA46G00175, AA39G00241, AA65G00337, AA54G00091, AA31G00807, AA25G00073, AA32G00269, AA53G00281, AA60G00116, AA40G00113, AA31G00413, AA10G00422, AA31G00217, AA30G00215,
AA53G01307, AA96G00047, AA53G01091, AA53G00433, AA26G00582, AA28G00016, AA312G00002, AA19G00106, AA53G01375, AA33G00182, AA46G00113, AA10G00348, AA2G00066, AA53G00879, AA512G00001, AA32G00987, AA19G00022, AA123G00133, AA19G00317, AA40G00339, AA26G00315, AA32G00404, AA26G00504, AA21G00427, AA20G00092,
AA25G00056, AA53G00854, AA15G00072, AA44G00452, AA54G00084, AA85G00006, AA48G00016, AA21G00261, AA338G00004, AA123G00104, AA61G00362, AA26G00174, AA44G00598, AA2143G00001, AA32G01052, AA22G00112, AA30G00252, AA29G00290, AA25G00145, AA105G00027, AA32G00275, AA245G00003, AA55G00074, AA2G00225, AA294G00001,
AA2G00001, AA10G00410, AA93G00264, AA40G00536, AA15G00106, AA19G00045, AA21G00402, AA32G01083, AA53G00051, AA3G00175, AA39G00155, AA29G00266, AA65G00076, AA57G00161, AA44G00680, AA231G00015, AA172G00007, AA15G00264, AA102G00202, AA53G00411, AA60G00113, AA4G00192, AA8G00261, AA87G00315, AA341G00006,
AA480G00002, AA29G00081, AA32G00145, AA37G00079, AA26G00463, AA56G00022, AA14G00068, AA31G00805, AA1G00166, AA30G00206, AA46G00173, AA32G00786, AA26G00410, AA90G00078, AA30G00092, AA53G00709, AA31G00094, AA96G00011, AA40G00640, AA1057G00001, AA31G00054, AA32G00443, AA144G00004, AA53G01001, AA40G00608,
AA3G00275, AA32G00892, AA403G00001, AA37G00142, AA290G00006, AA21G00361, AA65G00371, AA60G00254, AA77G00021, AA888G00001, AA30G00133, AA53G01401, AA55G00032, AA32G00832, AA119G00010, AA95G00007, AA19G00458, AA31G00749, AA53G00878, AA29G00012, AA5G00231, AA31G00577, AA20G00130, AA41G00012, AA54G00174,
AA11G00071, AA39G00731, AA92G00006, AA3G00219, AA12G00054, AA38G00074, AA39G00363, AA9G00160, AA19G00049, AA32G00326, AA17G00093, AA9G00083, AA53G01170, AA53G01415, AA40G00420, AA33G00088, AA4G00128, AA32G00143, AA244G00007, AA54G00025, AA55G00045, AA10G00338, AA29G00327, AA14G00096, AA9G00039,
AA1G00124, AA65G00039, AA58G00007, AA3G00171, AA65G00137, AA32G00104, AA61G00191, AA60G00230, AA33G00014, AA33G00282, AA16G00078, AA54G00197, AA3G00023, AA53G00893, AA31G00737, AA49G00043, AA102G00332, AA40G00650, AA60G00273, AA39G00531, AA82G00024, AA102G00170, AA32G00649, AA32G00185, AA10G00096,
AA4G00319, AA100G00009, AA96G00144, AA10G00236, AA32G00228, AA10G00144, AA9G00184, AA44G00451, AA32G00106, AA118G00056, AA32G01180, AA19G00145, AA491G00006, AA172G00003, AA53G00875, AA61G00497, AA148G00010, AA19G00352, AA32G00293, AA30G00267, AA93G00217, AA33G00340, AA6G00017, AA46G00001, AA26G00336,
AA39G00399, AA120G00002, AA2G00036, AA93G00020, AA33G00206, AA102G00188, AA20G00051, AA102G00244, AA44G00271, AA61G00165, AA40G00134, AA39G00031, AA15G00261, AA3G00199, AA17G00056, AA56G00042, AA37G00078, AA25G00006, AA224G00011, AA9G00045, AA61G00166, AA12G00087, AA21G00265, AA2G00093, AA9G00042,
AA37G00029, AA4G00082, AA21G00542, AA23G00073, AA37G00031, AA57G00415, AA26G00210, AA30G00298, AA53G01260, AA3G00234, AA328G00001, AA32G01009, AA30G00311, AA133G00004, AA30G00061, AA44G00514, AA3G00313, AA10G00261, AA123G00118, AA30G00329, AA615G00001, AA53G01358, AA12G00147, AA13G00008, AA35G00027,
AA21G00193, AA16G00077, AA60G00020, AA32G00802, AA16G00129, AA32G01014, AA6G00058, AA11G00140, AA29G00219, AA29G00268, AA53G00388, AA96G00053, AA29G00065, AA3G00226, AA32G00112, AA19G00231, AA1G00129, AA53G00413, AA96G00034, AA101G00004, AA39G00429, AA67G00015, AA32G00036, AA65G00032, AA5G00250,
AA40G00067, AA10G00207, AA21G00508, AA45G00014, AA2G00216, AA4G00316, AA168G00036, AA102G00291, AA6G00042, AA32G00018, AA53G00012, AA206G00001, AA87G00180, AA13G00127, AA22G00019, AA29G00033, AA276G00002, AA57G00436, AA19G00476, AA61G00615, AA4G00222, AA32G00881, AA32G00383, AA21G00505, AA44G00521,
AA31G00481, AA20G00078, AA125G00006, AA118G00022, AA131G00024, AA39G00046, AA102G00090, AA51G00023, AA138G00002, AA51G00036, AA40G00633, AA12G00071, AA10G00475, AA40G00025, AA58G00020, AA40G00236, AA55G00055, AA44G00225, AA87G00064, AA47G00018, AA644G00002, AA196G00009, AA1649G00002, AA4G00334, AA164G00004,
AA79G00024, AA26G00211, AA32G01222, AA11G00038, AA40G00053, AA14G00091, AA32G00727, AA11G00070, AA250G00001, AA32G00308, AA61G00372, AA119G00026, AA32G00441, AA5G00251, AA60G00178, AA332G00001, AA21G00298, AA39G00338, AA25G00103, AA538G00002, AA15G00138, AA64G00020, AA26G00328, AA32G00312, AA2185G00001,
AA17G00130, AA53G00539, AA18G00085, AA53G00004, AA19G00349, AA96G00004, AA31G00447, AA53G00591, AA12G00139, AA40G00280, AA32G01225, AA54G00300, AA14G00063, AA39G00434, AA44G00499, AA31G00874, AA4G00047, AA32G00528, AA31G00709, AA31G00753, AA32G00175, AA6G00040, AA32G00426, AA187G00001, AA177G00001,
AA21G00371, AA57G00034, AA315G00002, AA61G00540, AA345G00004, AA8G00124, AA44G00370, AA123G00179, AA105G00039, AA26G00001, AA5G00173, AA65G00120, AA53G01092, AA148G00004, AA93G00261, AA53G00277, AA93G00031, AA50G00057, AA55G00041, AA9G00040, AA9G00041, AA4G00327, AA26G00342, AA57G00145, AA4G00266,
AA26G00801, AA32G00141, AA26G00195, AA195G00001, AA26G00520, AA3G00312, AA37G00077, AA57G00137, AA37G00047, AA53G00331, AA5G00155, AA32G00901, AA124G00014, AA743G00002, AA62G00014, AA40G00609, AA102G00206, AA466G00004, AA54G00055, AA61G00007, AA19G00331, AA26G00367, AA2430G00001, AA26G00061, AA31G00327,
AA26G00762, AA60G00142, AA244G00004, AA389G00001, AA3G00311, AA53G00516, AA53G00815, AA40G00583, AA32G00317, AA32G00563, AA23G00087, AA424G00003, AA7G00044, AA62G00011, AA32G00669

Regulon: AA44G00277 targets
